# MET
Organism: Pan troglodytes
Protein name: Hepatocyte growth factor receptor

Ligands in cell-cell communication lists:
1. C1QA: listed by ConnectomeDB2025; inferred from the human pair; PMID 32894219
2. C1QB: listed by ConnectomeDB2025; inferred from the human pair; PMID 32894219
3. C1QC: listed by ConnectomeDB2025; inferred from the human pair; PMID 32894219
4. DCN (Decorin): listed by ConnectomeDB2025; inferred from the human pair; PMID 19433454
5. HGF: listed by ConnectomeDB2025; inferred from the human pair; PMID 15167892, 1655405, 1846706, 18495663, 19433454, 22689693